Organism: Toxoplasma gondii VEG. Proteins placed by automatic annotation (unreviewed entries).

Sub-pathway: phosphatidylglycerol from CDP-diacylglycerol
Step 1 of 2: CDP-diacylglycerol--glycerol-3-phosphate 1-phosphatidyltransferase (EC 2.7.8.5). Genes: TGVEG_246530 (A0A125YXZ9)
  a CDP-1,2-diacyl-sn-glycerol + sn-glycerol 3-phosphate = a 1,2-diacyl-sn-glycero-3-phospho-(1'-sn-glycero-3'-phosphate) + CMP + H(+) [RHEA:12593]

Pathway: phosphatidylglycerol biosynthesis (phospholipid metabolism) in Toxoplasma gondii VEG.
